Organism: Galbibacter marinus. Proteins placed by automatic annotation (unreviewed entries).

Sub-pathway: glycine from L-serine
Step 1 of 1: glycine hydroxymethyltransferase (EC 2.1.2.1). Genes: glyA (I215_03845, K2Q5C3)
  (6R)-5,10-methylene-5,6,7,8-tetrahydrofolate + glycine + H2O = (6S)-5,6,7,8-tetrahydrofolate + L-serine [RHEA:15481]

Pathway: glycine biosynthesis (amino-acid biosynthesis) in Galbibacter marinus.
